Molybdopterin biosynthesis in Rheinheimera mangrovi LHK132

Genome GCF_003990335.1 (Gammaproteobacteria); 11 of 12 orthologous groups present.

- ModA, ABC-type molybdate transport system, periplasmic component (COG0725): EK374_RS15965 (WP_127025550.1, 260 aa)
- ModB, ABC-type molybdate transport system, permease component (COG4149): EK374_RS15970 (WP_127025551.1, 227 aa)
- ModC, ABC-type molybdate transport system, ATPase component (COG4148): EK374_RS15975 (WP_127025552.1, 224 aa)
- MoaA, GTP 3',8-cyclase MoaA (COG2896; EC 4.1.99.22): EK374_RS15935 (WP_127025544.1, 334 aa)
- MoaC, Molybdenum cofactor biosynthesis enzyme MoaC (COG0315; EC 4.6.1.17): EK374_RS15950 (WP_127025547.1, 167 aa)
- MoaE, Molybdopterin synthase catalytic subunit MoaE (COG0314; EC 2.8.1.12): EK374_RS15960 (WP_127025549.1, 183 aa)
- MoaD, Molybdopterin synthase sulfur carrier subunit MoaD (COG1977; EC 2.8.1.12): EK374_RS15955 (WP_127025548.1, 82 aa)
- MobA, Molybdopterin-guanine dinucleotide biosynthesis protein A (COG0746; EC 2.7.7.77): EK374_RS15940 (WP_127025545.1, 200 aa)
- ThiF, Molybdopterin biosynthesis adenylyltransferase (COG0476; EC 2.7.7.80): EK374_RS02055 (WP_127019667.1, 246 aa), EK374_RS15990 (WP_127025555.1, 246 aa)
- MoeA, Molybdopterin Mo-transferase (COG0303; EC 2.10.1.1): EK374_RS15980 (WP_127025553.1, 418 aa)
- MoaB, Molybdopterin adenylyltransferase MoaB/MogA (COG0521; EC 2.7.7.75): EK374_RS15945 (WP_127025546.1, 182 aa)
Not found in this genome: MobB (COG1763)
